Organism: Homo sapiens
Evidence: text mining, prediction, high-throughput screens or automatic expansion of pathway diagrams; not curated as such by hand

Text-mined or predicted regulation:
E2F4 (Transcription factor E2F4) regulates transcription of [this gene product] [HTRIdb, PAZAR, DoRothEA confidence D; PMID 17531812]
Transcription factors without a cited paper, each regulates transcription of [this gene product]: E2F1 [ENCODE-proximal]; ETS1, STAT1 [PAZAR, DoRothEA confidence D]

Intercellular roles and location: intracellular

Target: LRRC57
Identifier: Q8N9N7
Protein name: Leucine-rich repeat-containing protein 57